Solute transport > carrier-mediated transport > MFS superfamily > SP family > hexose transporter (VGT)
Lolium perenne, MapMan bin assignment (PLAZA 5.0)

Identifier: 24.2.2.1.2
Parent bin: Solute transport > carrier-mediated transport > MFS superfamily > SP family

Genes assigned to this bin (2):
- V3.Lp_chr1_0G11944
- V3.Lp_chr4_0G2392
